A KEGG organism pathway
Organism: Pandoraea faecigallinarum (Prokaryotes > Bacteria > Betaproteobacteria > Pandoraea)
The steps and any description are KEGG's general ones. This genome's genes are matched to them by orthology.

[Reactions]
- p-Tolualdehyde => Toluate. p-Tolualdehyde + NADP+ + H2O <=> Toluate + NADPH + H+ (R05289, EC 1.2.1.28). Catalysed by benzaldehyde dehydrogenase (NAD): AB870_12600.
- 2-Methylbenzaldehyde => o-Toluate. 2-Methylbenzaldehyde + NADP+ + H2O <=> o-Toluate + NADPH + H+ (R05663, EC 1.2.1.28). Catalysed by benzaldehyde dehydrogenase (NAD): AB870_12600.
- 3-Methylbenzaldehyde => m-Methylbenzoate. 3-Methylbenzaldehyde + NADP+ + H2O <=> m-Methylbenzoate + NADPH + H+ (R05664, EC 1.2.1.28). Catalysed by benzaldehyde dehydrogenase (NAD): AB870_12600.
- 2,3-Dihydroxy-p-cumate => 2-Hydroxy-3-carboxy-6-oxo-7-methylocta-2,4-dienoate. 2,3-Dihydroxy-p-cumate + Oxygen <=> 2-Hydroxy-3-carboxy-6-oxo-7-methylocta-2,4-dienoate (R05248, EC 1.13.11.-). Catalysed by 2,3-dihydroxy-p-cumate/2,3-dihydroxybenzoate 3,4-dioxygenase: AB870_14520.
- 2-Hydroxy-3-carboxy-6-oxo-7-methylocta-2,4-dienoate => 2-Hydroxy-6-oxo-7-methylocta-2,4-dienoate. 2-Hydroxy-3-carboxy-6-oxo-7-methylocta-2,4-dienoate <=> 2-Hydroxy-6-oxo-7-methylocta-2,4-dienoate + CO2 (R05377, EC 4.1.1.-). Catalysed by HCOMODA/2-hydroxy-3-carboxy-muconic semialdehyde decarboxylase: AB870_14525.
- 2-Hydroxy-2,4-pentadienoate => 4-Hydroxy-2-oxopentanoate. 2-Hydroxy-2,4-pentadienoate + H2O <=> 4-Hydroxy-2-oxopentanoate (R02601, EC 4.2.1.80). Catalysed by 2-keto-4-pentenoate hydratase: AB870_09230, AB870_16825.
- 4-Hydroxy-2-oxopentanoate => Pyruvate + Acetaldehyde. Acetaldehyde + Pyruvate <=> 4-Hydroxy-2-oxopentanoate (R00750, EC 4.1.3.39). Catalysed by 4-hydroxy 2-oxovalerate aldolase: AB870_18185.
- Acetaldehyde <=> Acetyl-CoA. Acetaldehyde + CoA + NAD+ <=> Acetyl-CoA + NADH + H+ (R00228, EC 1.2.1.10). Catalysed by acetaldehyde dehydrogenase: AB870_18180.
- 2-Hydroxy-5-methyl-cis,cis-muconic semialdehyde => 2-Hydroxy-5-methyl-cis,cis-muconate. 2-Hydroxy-5-methyl-cis,cis-muconic semialdehyde + NAD+ + H2O <=> 2-Hydroxy-5-methyl-cis,cis-muconate + NADH + H+ (R05353, EC 1.2.1.85). Catalysed by aminomuconate-semialdehyde/2-hydroxymuconate-6-semialdehyde dehydrogenase: AB870_04075, AB870_14465.
- 2-Hydroxy-5-methyl-cis,cis-muconate <=> 2-Oxo-5-methyl-cis-muconate (R05389, EC 5.3.2.6). Catalysed by 4-oxalocrotonate tautomerase: AB870_03020, AB870_06065, AB870_14955, AB870_16820.
- 2-Oxo-5-methyl-cis-muconate => 2-Hydroxy-cis-hex-2,4-dienoate. 2-Oxo-5-methyl-cis-muconate <=> 2-Hydroxy-cis-hex-2,4-dienoate + CO2 (R05374, EC 4.1.1.77). Catalysed by 2-oxo-3-hexenedioate decarboxylase: AB870_16830.

[Compounds on the reference map, across all species]
Pyruvate; Acetyl-CoA; Acetaldehyde; Propanoyl-CoA; Propanal; 2-Hydroxy-2,4-pentadienoate; Toluate; 2,3-Dihydroxytoluene; 4-Hydroxy-2-oxopentanoate; 2-Hydroxy-6-keto-2,4-heptadienoate; p-Cymene; p-Cumic alcohol; 4-Isopropylbenzaldehyde; p-Cumate; cis-2,3-Dihydroxy-2,3-dihydro-p-cumate; 2,3-Dihydroxy-p-cumate; 2-Hydroxy-3-carboxy-6-oxo-7-methylocta-2,4-dienoate; 2-Hydroxy-6-oxo-7-methylocta-2,4-dienoate; 1,6-Dihydroxy-5-methylcyclohexa-2,4-dienecarboxylate; cis-1,2-Dihydroxy-4-methylcyclohexa-3,5-diene-1-carboxylate; 4-Methylcatechol; 1,2-Dihydroxy-6-methylcyclohexa-3,5-dienecarboxylate; p-Xylene; 4-Methylbenzyl alcohol; p-Tolualdehyde; 2-Hydroxy-5-methyl-cis,cis-muconic semialdehyde; 4-Hydroxy-2-oxohexanoic acid; m-Xylene; 3-Methylbenzaldehyde; m-Methylbenzoate; o-Xylene; 2-Methylbenzyl alcohol; 2-Methylbenzaldehyde; o-Toluate; 3-Methylbenzyl alcohol; 2-Hydroxy-5-methyl-cis,cis-muconate; 2-Oxo-5-methyl-cis-muconate; 2-Hydroxy-cis-hex-2,4-dienoate

Name of this pathway: Xylene degradation - Pandoraea faecigallinarum
KEGG pathway pfg00622
Class: Metabolism > Xenobiotics biodegradation and metabolism

[Related pathways]
- Glycolysis / Gluconeogenesis; Citrate cycle (TCA cycle); Toluene degradation; Propanoate metabolism
